MapMan bin: Lipid metabolism > sphingolipid metabolism > complex sphingolipid biosynthesis > ceramide glucosyltransferase (GCS)
Species: Oryza sativa Japonica Group
Database: MapMan bin assignment (MapMan store resource 541)
Identifier: 5.4.3.1
Parent bin: Lipid metabolism > sphingolipid metabolism > complex sphingolipid biosynthesis

Genes assigned to this bin (1):
- LOC4324974 (uncharacterized LOC4324974)
